Protein translocation > chloroplast > thylakoid membrane SRP insertion system > SRP receptor protein (cpFtsY)
Prasinoderma coloniale, MapMan bin assignment (PLAZA 5.0)

Identifier: 23.1.7.4
Parent bin: Protein translocation > chloroplast > thylakoid membrane SRP insertion system

Genes assigned to this bin (1):
- PRCOL_00006003
